Path2Models BMID000000141080: Glycerolipid metabolism
Organism: Picrophilus torridus (strain ATCC 700027 / DSM 9790 / JCM 10055 / NBRC 100828)
3 reactions and 2 genes.
The model assigns no subsystems; reactions are grouped by the KEGG pathway of their KEGG reaction, so a group may be only a fragment of its pathway. Arrows are two-way because the pipeline did not curate directions.

1. ATP:glycerol 3-phosphotransferase, EC 2.7.1.30
   H(+) + sn-glycerol 3-phosphate(2-) + ADP ⇌ ATP + alditol  (intracellular)
   Genes: PTO1484

2. sn-glycerol-3-phosphate phosphohydrolase, EC 3.1.3.21
   H2O + sn-glycerol 3-phosphate(2-) ⇌ alditol + phosphate  (intracellular)
   Genes: PTO1484

3. D-Glyceraldehyde:NAD+ oxidoreductase, EC 1.2.1.3
   H2O + D-glyceraldehyde + NAD(+) ⇌ 2 H(+) + NADH(2-) + D-glycerate  (intracellular)
   Genes: PTO0225